D-alanine biosynthesis in Paenilisteria weihenstephanensis

Class: Amino-acid biosynthesis. Proteins placed by automatic annotation (unreviewed entries).

Sub-pathway: D-alanine from L-alanine
Step 1 of 1: alanine racemase (EC 5.1.1.1). Genes: UE46_04930 (A0A1S7FSK8)
  L-alanine = D-alanine [RHEA:20249]
